UDP-alpha-D-xylose biosynthesis in Trema andersonii

Class: Nucleotide-sugar biosynthesis. Proteins placed by automatic annotation (unreviewed entries).

Sub-pathway: UDP-alpha-D-xylose from UDP-alpha-D-glucuronate
Step 1 of 1: UDP-glucuronate decarboxylase (EC 4.1.1.35). Genes: PanWU01x14_179970 (A0A2P5C6H4), PanWU01x14_162860 (A0A2P5CD80)
  UDP-alpha-D-glucuronate + H(+) = UDP-alpha-D-xylose + CO2 [RHEA:23916]

Not placed at a step:
Other members. Genes: PanWU01x14_142310 (A0A2P5CLW3), PanWU01x14_113990 (A0A2P5CXY5), PanWU01x14_113970 (A0A2P5CXY9), PanWU01x14_062930 (A0A2P5DHP4), PanWU01x14_008270 (A0A2P5E4A1)
